Peptidoglycan recycling in Pedobacter hartonius

Class: Cell wall biogenesis. Proteins placed by automatic annotation (unreviewed entries).

Member: anhydro-N-acetylmuramic acid kinase (EC 2.7.1.170). Genes: anmK (SAMN05443550_11528, A0A1H4HBR6)
  1,6-anhydro-N-acetyl-beta-muramate + ATP + H2O = N-acetyl-D-muramate 6-phosphate + ADP + H(+) [RHEA:24952]
